EMBL GEMs Jeotgalibacillus campisalis SF 57: 4 hydroxyphenylacetate catabolism
Organism: Jeotgalibacillus campisalis SF 57
8 reactions and 3 genes.
The model file names no subsystems; reactions are grouped by the subsystem or pathway that their identifiers have in BiGG, VMH, KEGG or MetaCyc, so a group may be only a fragment of its pathway.

reaction | equation | compartment | EC | gene rule | PMID
4HOXPACMOF: 4 hydroxyphenylacetate 3 monooxygenase FADH2 | FADH2 + O2 + 4-Hydroxyphenylacetate -> FAD + H2O + 3-4-Dihydroxyphenylacetate | cytosol | 1.14.14.9 | WP_041056643.1 | -
DHPDO: 3 4 dihydroxyphenylacetate 2 3 dioxygenase | O2 + 3-4-Dihydroxyphenylacetate -> H+ + 2-Hydroxy-5-carboxymethylmuconate-Semialdehyde | cytosol | 1.13.11.15 | - | -
CMCMSAD: 4 carboxy 2 hydroxymuconate 6 semialdehyde dehydrogenase | H2O + NAD+ + 2-Hydroxy-5-carboxymethylmuconate-Semialdehyde -> 2 H+ + NADH + 5-Carboxymethyl-2-hydroxymuconate | cytosol | 1.2.1.60 | WP_041057045.1 | -
CMHMI: 5 carboxymethyl 2 hydroxymuconate delta isomerase | 5-Carboxymethyl-2-hydroxymuconate -> 5-Carboxy-2-oxohept-3-enedioate | cytosol | 5.3.3.10 | - | -
OPTCCL: 5 carboxy 2 oxohept 3 enedioate decarboxylation | H+ + 5-Carboxy-2-oxohept-3-enedioate -> CO2 + 2-Hydroxyhepta-2-4-dienedioate | cytosol | - | WP_041056823.1 | -
2HH24DDH: 2hh24dd hydratase | H2O + 2-Hydroxyhepta-2-4-dienedioate -> 4-Hydroxy-2-ketopimelate | cytosol | - | - | -
4H2KPILY: 4h2kpi Lyase | 4-Hydroxy-2-ketopimelate -> Pyruvate + Succinic semialdehyde | cytosol | 4.1.2.52 | - | -
HPA3MO: 4 hydroxyphenylacetate 3 monooxygenase nadh | H+ + NADH + O2 + 4-Hydroxyphenylacetate -> H2O + NAD+ + 3-4-Dihydroxyphenylacetate | cytosol | 1.14.14.9 | WP_041056643.1 | -